L-aspartate biosynthesis

Organism: Nelumbo nucifera
Source: SacredlotusCyc enzyme list, placed on PMN pathways by enzyme name (computationally predicted pathway/genome database)

Identifier: ASPARTATESYN-PWY
Synonyms: L-aspartate biosynthesis and degradation
Pathway class: L-aspartate Biosynthesis
Part of: superpathway of L-threonine biosynthesis; superpathway of L-isoleucine biosynthesis I
Linked pathways: L-aspartate -> L-homoserine biosynthesis -> NAD de novo biosynthesis I (from aspartate) -> Amino Acid Biosynthesis -> phosphopantothenate biosynthesis I; oxaloacetate -> TCA cycle I (prokaryotic)
Evidence in the reference record: experimental

Summary (from the reference record of this pathway):
In addition to be a building block for protein synthesis, aspartate, along with glutamate, glutamine, and asparagine are used to transport nitrogen through out the plant, and they represent 70% total free amino acids in Arabidopsis. Nitrogen is first assimilated from the soil into glutamine and glutamate via glutamine synthetase and glutamate synthase, and later into aspartate and asparagine via aspartate aminotransferase and asparagine synthetase. There are six genes in Arabidopsis that encode aspartate aminotransferase, two for the cytosolic isoform (ASP2 and ASP4), two (ASP5 and AtAAT) for the chloroplast, one (ASP1) for mitochondrial, and one (ASP3) for peroxisomal. ASP2 encodes the major cytosolic isoform. It is responsible for synthesizing the bulk of aspartate in the light, which supplies the precursor for asparagine synthesis in the dark[PMID 12068109]. The chloroplast, mitochondrial and peroxisomal isoforms, along with malate dehydrogenase, are predicted to be involved in shuttling reducing powers (NADH) between subcellular compartments via the malate-aspartate shuttle[PMID 16623902].

Steps:
1. oxaloacetate + L-glutamate <=> L-aspartate + 2-oxoglutarate (EC 2.6.1.1; ASPAMINOTRANS-RXN)
   enzyme: aspartate transaminase, encoded by LOC104592600, LOC104600083, LOC104602468, LOC104595171, LOC104589052, LOC104613185, LOC104589736, LOC104605921, LOC104597204

Genes (9): LOC104592600, LOC104600083, LOC104602468, LOC104595171, LOC104589052, LOC104613185, LOC104589736, LOC104605921, LOC104597204
